Peroxisome - Arthrobacter sp. PAMC25564
KEGG pathway artp04146
Organism: Arthrobacter sp. PAMC25564 (Prokaryotes > Bacteria > Actinomycetota > Arthrobacter)
Projected from a reference pathway through KEGG orthologs, so not all of it need apply to this organism.
Class: Cellular Processes > Transport and catabolism

Peroxisomes are essential organelles that play a key role in redox signalling and lipid homeostasis. They contribute to many crucial metabolic processes such as fatty acid oxidation, biosynthesis of ether lipids and free radical detoxification. The biogenesis of peroxisomes starts with the early peroxins PEX3, PEX16 and PEX19 and proceeds via several steps. The import of membrane proteins into peroxisomes needs PEX19 for recognition, targeting and insertion via docking at PEX3. Matrix proteins in the cytosol are recognized by peroxisomal targeting signals (PTS) and transported to the docking complex at the peroxisomal membrane. Peroxisomes' deficiencies lead to severe and often fatal inherited peroxisomal disorders (PD). PDs are usually classified in two groups. The first group is disorders of peroxisome biogenesis which include Zellweger syndrome, and the second group is single peroxisomal enzyme deficiencies.

Genes:
* E5206_12820: acyl-CoA dehydrogenase [K00232; EC 1.3.3.6]
* E5206_05195: long-chain fatty acid--CoA ligase [K01897; EC 6.2.1.3]
* E5206_13350: long-chain fatty acid--CoA ligase [K01897; EC 6.2.1.3]
* E5206_13790: long-chain fatty acid--CoA ligase [K01897; EC 6.2.1.3]
* E5206_14395: long-chain fatty acid--CoA ligase [K01897; EC 6.2.1.3]
* E5206_14515: long-chain fatty acid--CoA ligase [K01897; EC 6.2.1.3]
* E5206_15690: long-chain fatty acid--CoA ligase [K01897; EC 6.2.1.3]
* nudC (E5206_08115): NAD(+) diphosphatase [K03426; EC 3.6.1.22]
* E5206_17780: NADP-dependent isocitrate dehydrogenase [K00031; EC 1.1.1.42]
* E5206_06525: catalase [K03781; EC 1.11.1.6]
* E5206_13110: superoxide dismutase [K04564; EC 1.15.1.1]
